MapMan bin: DNA damage response > nucleotide excision repair (NER) > global genome nucleotide excision repair (GG-NER) > UV-damaged DNA-binding protein (UV-DDB) heterodimer > ubiquitination complex adapter component DDB1
Species: Olea europaea
Database: MapMan bin assignment (PLAZA 5.0)
Identifier: 14.6.1.3.1
Parent bin: DNA damage response > nucleotide excision repair (NER) > global genome nucleotide excision repair (GG-NER) > UV-damaged DNA-binding protein (UV-DDB) heterodimer

Genes assigned to this bin (1):
- Oeu015191.1
